Cytoskeleton organisation > microfilament network > actin polymerisation > Arp2/3 actin polymerization initiation complex > component Arp2
Cardamine hirsuta, MapMan bin assignment (PLAZA 5.0)

Identifier: 20.2.2.1.1
Parent bin: Cytoskeleton organisation > microfilament network > actin polymerisation > Arp2/3 actin polymerization initiation complex

Genes assigned to this bin (1):
- CARHR148190
